Organism: Aeromicrobium phragmitis. Proteins placed by automatic annotation (unreviewed entries).

Member: thymidylate synthase (EC 2.1.1.45). Genes: thyA (D9V41_04420, A0A3L8PNV6)
  dUMP + (6R)-5,10-methylene-5,6,7,8-tetrahydrofolate = 7,8-dihydrofolate + dTMP [RHEA:12104]

Pathway: dTTP biosynthesis (pyrimidine metabolism) in Aeromicrobium phragmitis.
